Utrn
Organism: Mus musculus (translated from human by orthology)
Evidence: text mining, prediction, high-throughput screens or automatic expansion of pathway diagrams; not curated as such by hand
Identifier: A0A1W2P8G5

Text-mined or predicted regulation:
1. Csnk2a2 (Casein kinase II subunit alpha') acts on Utrn [NetworKIN; PMID 17570479]
2. Nrg1 induces transcription of Utrn [ExTRI; PMID 10077665, 10359616, 11755781]
3. Ar (Androgen receptor) regulates transcription of Utrn [HTRIdb, ReMap, DoRothEA confidence D; PMID 20610535]
4. Hif1a (Hypoxia-inducible factor 1-alpha) regulates transcription of Utrn [ARACNe-GTEx, PAZAR, DoRothEA confidence D; PMID 21447827]
5. Nfatc1 induces transcription of Utrn [ExTRI, ReMap, DoRothEA confidence D; PMID 24087791]
6. Spi1 (Transcription factor PU.1) induces transcription of Utrn [ExTRI, PAZAR, ReMap, DoRothEA confidence B; PMID 10359616]
7. Transcription factors without a cited paper, each regulates transcription of Utrn: Adnp, Arid3a, Arnt, Atf2, Atf3, Bach1, Batf, Bcl11a, Bcl6, Cdx2, Cebpb, Cebpg, Creb3, Elf3, Eomes, Erg, Etv4, Fli1, Fosl1, Fosl2, Foxa2, Foxo1, Gata1, Gata4, Gata6, Grhl2, Gtf2b, Hhex, Hnf1b, Hnf4g, Hoxb13, Irf4, Jun, Junb, Jund, Klf4, Klf5, Lhx2, Maf, Mafb, Mafg, Mbd1, Meis2, Mnt, Myb, Mybl2, Myod1, Nanog, Ncoa3, Nfe2, Nfe2l1, Nfic, Nme2, Nr1h2, Nr2f6, Onecut1, Otx2, Pax6, Pax8, Pbx2, Pdx1, Pknox1, Pou4f2, Pou5f1, Rara, Rbpj, Rela, Runx1, Runx2, Runx3, Rxra, Six2, Smad3, Smad4, Sox11, Sox13, Sox2, Sox9, Sp4, Stat5a, Stat5b, Tbx21, Tcf12, Tcf7l2, Tead4, Terf1, Terf2, Tfap4, Tgif2, Tp73, Yy1, Zfp384, Zfp644, Znf143, Znf24, Znf750 [ReMap, DoRothEA confidence D]; Ahr, Irf9 [HOCOMOCO, ReMap, DoRothEA confidence C]; Cebpa, Fos, Foxa1, Foxp1, Gata2, Gata3, Hnf4a, Stat1, Tal1, Tfap2c, Tp53, Vdr [PAZAR, ReMap, DoRothEA confidence B]; Creb1, Ebf1, Etv1, Mef2a, Ncoa2, Nr2f2, Sox6, Tcf4, Zeb2 [ARACNe-GTEx, ReMap, DoRothEA confidence C]; Ctcf, Egr1, Esr1, Prdm14 [PAZAR, DoRothEA confidence D]; E2f2 [RegNetwork, TRED, DoRothEA confidence D]; Ets1 [ARACNe-GTEx, PAZAR, ReMap, DoRothEA confidence B]; Irf1 [HOCOMOCO, JASPAR, ReMap, DoRothEA confidence C]; Maff, Mafk [ENCODE-proximal, ReMap, DoRothEA confidence D]